Regulon: Zpz_sc02084.1.g00140.1.sm.mk targets (part 9 of 11)
Species: Zoysia pacifica
Database: PlantRegMap

Genes with the motif in their promoter, continued:
Zpz_sc02051.1.g00020.1.am.mkhc Zpz_sc02052.1.g00010.1.am.mk Zpz_sc02053.1.g00010.1.sm.mk Zpz_sc02054.1.g00010.1.am.mk Zpz_sc02054.1.g00040.1.am.mkhc Zpz_sc02054.1.g00050.1.sm.mk Zpz_sc02054.1.g00090.1.am.mk Zpz_sc02059.1.g00010.1.sm.mkhc Zpz_sc02060.1.g00070.1.am.mk Zpz_sc02060.1.g00080.1.sm.mk Zpz_sc02063.1.g00030.1.am.mkhc Zpz_sc02065.1.g00020.1.am.mkhc Zpz_sc02067.1.g00070.1.am.mk Zpz_sc02067.1.g00100.1.am.mk Zpz_sc02067.1.g00110.1.sm.mkhc Zpz_sc02067.1.g00130.1.am.mk Zpz_sc02068.1.g00030.1.am.mk Zpz_sc02069.1.g00050.1.am.mkhc Zpz_sc02069.1.g00120.1.am.mk Zpz_sc02069.1.g00130.1.am.mkhc Zpz_sc02070.1.g00020.1.am.mk Zpz_sc02070.1.g00080.1.am.mk Zpz_sc02071.1.g00090.1.am.mkhc Zpz_sc02073.1.g00060.1.sm.mkhc Zpz_sc02075.1.g00030.1.am.mk
Zpz_sc02075.1.g00050.1.sm.mkhc Zpz_sc02075.1.g00060.1.sm.mkhc Zpz_sc02076.1.g00030.1.am.mk Zpz_sc02078.1.g00010.1.am.mk Zpz_sc02079.1.g00030.1.am.mk Zpz_sc02080.1.g00010.1.am.mk Zpz_sc02080.1.g00060.1.sm.mkhc Zpz_sc02081.1.g00030.1.am.mk Zpz_sc02081.1.g00040.1.am.mk Zpz_sc02084.1.g00030.1.sm.mkhc Zpz_sc02084.1.g00060.1.am.mkhc Zpz_sc02084.1.g00070.1.am.mkhc Zpz_sc02084.1.g00140.1.sm.mk Zpz_sc02086.1.g00020.1.am.mk Zpz_sc02087.1.g00040.1.am.mk Zpz_sc02088.1.g00050.1.sm.mkhc Zpz_sc02088.1.g00060.1.am.mk Zpz_sc02088.1.g00180.1.sm.mk Zpz_sc02089.1.g00050.1.sm.mk Zpz_sc02089.1.g00060.1.sm.mk Zpz_sc02091.1.g00010.1.sm.mkhc Zpz_sc02091.1.g00020.1.am.mk Zpz_sc02091.1.g00030.1.am.mk Zpz_sc02092.1.g00060.1.sm.mkhc Zpz_sc02093.1.g00040.1.sm.mk
Zpz_sc02093.1.g00050.1.am.mk Zpz_sc02093.1.g00070.1.sm.mkhc Zpz_sc02095.1.g00030.1.am.mk Zpz_sc02095.1.g00120.1.sm.mkhc Zpz_sc02096.1.g00030.1.am.mk Zpz_sc02096.1.g00050.1.am.mk Zpz_sc02097.1.g00010.1.sm.mkhc Zpz_sc02097.1.g00060.1.sm.mk Zpz_sc02097.1.g00070.1.am.mk Zpz_sc02098.1.g00050.1.am.mkhc Zpz_sc02099.1.g00010.1.am.mk Zpz_sc02099.1.g00080.1.am.mkhc Zpz_sc02100.1.g00050.1.sm.mkhc Zpz_sc02100.1.g00120.1.am.mk Zpz_sc02101.1.g00050.1.am.mk Zpz_sc02101.1.g00060.1.am.mk Zpz_sc02102.1.g00030.1.am.mk Zpz_sc02102.1.g00040.1.am.mk Zpz_sc02102.1.g00050.1.sm.mk Zpz_sc02102.1.g00070.1.sm.mkhc Zpz_sc02102.1.g00090.1.sm.mk Zpz_sc02105.1.g00050.1.am.mk Zpz_sc02106.1.g00080.1.sm.mkhc Zpz_sc02108.1.g00050.1.am.mkhc Zpz_sc02108.1.g00060.1.am.mk
Zpz_sc02109.1.g00010.1.am.mk Zpz_sc02110.1.g00010.1.am.mk Zpz_sc02110.1.g00030.1.sm.mk Zpz_sc02110.1.g00060.1.sm.mkhc Zpz_sc02110.1.g00150.1.am.mk Zpz_sc02111.1.g00010.1.am.mk Zpz_sc02112.1.g00130.1.sm.mk Zpz_sc02114.1.g00010.1.es.mkhc Zpz_sc02114.1.g00050.1.am.mk Zpz_sc02115.1.g00040.1.sm.mk Zpz_sc02115.1.g00050.1.sm.mkhc Zpz_sc02116.1.g00100.1.am.mkhc Zpz_sc02116.1.g00120.1.sm.mkhc Zpz_sc02116.1.g00140.1.am.mkhc Zpz_sc02117.1.g00030.1.am.mk Zpz_sc02117.1.g00080.1.sm.mk Zpz_sc02118.1.g00060.1.sm.mkhc Zpz_sc02118.1.g00100.1.sm.mkhc Zpz_sc02118.1.g00110.1.sm.mk Zpz_sc02118.1.g00150.1.sm.mkhc Zpz_sc02119.1.g00020.1.sm.mkhc Zpz_sc02120.1.g00010.1.am.mk Zpz_sc02120.1.g00040.1.am.mk Zpz_sc02124.1.g00010.1.sm.mkhc Zpz_sc02124.1.g00150.1.am.mk
Zpz_sc02125.1.g00090.1.sm.mkhc Zpz_sc02125.1.g00100.1.sm.mk Zpz_sc02125.1.g00140.1.am.mk Zpz_sc02126.1.g00100.1.am.mk Zpz_sc02127.1.g00020.1.sm.mk Zpz_sc02127.1.g00050.1.am.mk Zpz_sc02127.1.g00140.1.sm.mk Zpz_sc02130.1.g00110.1.am.mk Zpz_sc02130.1.g00130.1.am.mkhc Zpz_sc02131.1.g00110.1.sm.mkhc Zpz_sc02131.1.g00120.1.sm.mk Zpz_sc02132.1.g00020.1.am.mk Zpz_sc02132.1.g00040.1.sm.mk Zpz_sc02132.1.g00070.1.am.mk Zpz_sc02132.1.g00090.1.am.mk Zpz_sc02133.1.g00050.1.am.mk Zpz_sc02133.1.g00090.1.sm.mkhc Zpz_sc02133.1.g00130.1.sm.mk Zpz_sc02133.1.g00150.1.am.mk Zpz_sc02136.1.g00010.1.sm.mk Zpz_sc02137.1.g00080.1.sm.mkhc Zpz_sc02138.1.g00010.1.am.mk Zpz_sc02138.1.g00020.1.am.mk Zpz_sc02138.1.g00090.1.sm.mk Zpz_sc02139.1.g00010.1.am.mk
Zpz_sc02141.1.g00080.1.sm.mkhc Zpz_sc02144.1.g00010.1.am.mk Zpz_sc02144.1.g00050.1.am.mk Zpz_sc02144.1.g00060.1.sm.mkhc Zpz_sc02144.1.g00080.1.am.mk Zpz_sc02144.1.g00090.1.am.mk Zpz_sc02144.1.g00170.1.sm.mkhc Zpz_sc02146.1.g00070.1.am.mkhc Zpz_sc02147.1.g00010.1.sm.mk Zpz_sc02147.1.g00020.1.sm.mk Zpz_sc02147.1.g00030.1.am.mk Zpz_sc02148.1.g00160.1.am.mk Zpz_sc02152.1.g00040.1.sm.mkhc Zpz_sc02153.1.g00050.1.am.mk Zpz_sc02153.1.g00090.1.sm.mkhc Zpz_sc02153.1.g00110.1.sm.mk Zpz_sc02154.1.g00020.1.am.mk Zpz_sc02155.1.g00020.1.sm.mkhc Zpz_sc02155.1.g00050.1.sm.mk Zpz_sc02155.1.g00080.1.sm.mkhc Zpz_sc02155.1.g00140.1.sm.mk Zpz_sc02156.1.g00100.1.am.mk Zpz_sc02156.1.g00110.1.sm.mkhc Zpz_sc02156.1.g00170.1.am.mk Zpz_sc02158.1.g00010.1.am.mk
Zpz_sc02158.1.g00060.1.sm.mk Zpz_sc02159.1.g00030.1.sm.mk Zpz_sc02159.1.g00090.1.sm.mkhc Zpz_sc02159.1.g00110.1.sm.mk Zpz_sc02160.1.g00030.1.sm.mkhc Zpz_sc02161.1.g00080.1.sm.mk Zpz_sc02161.1.g00090.1.am.mk Zpz_sc02162.1.g00040.1.sm.mkhc Zpz_sc02162.1.g00080.1.am.mk Zpz_sc02165.1.g00040.1.am.mk Zpz_sc02165.1.g00050.1.am.mk Zpz_sc02165.1.g00070.1.am.mk Zpz_sc02166.1.g00010.1.sm.mk Zpz_sc02166.1.g00020.1.am.mk Zpz_sc02166.1.g00030.1.am.mk Zpz_sc02167.1.g00010.1.am.mk Zpz_sc02168.1.g00010.1.am.mk Zpz_sc02168.1.g00100.1.am.mkhc Zpz_sc02171.1.g00060.1.sm.mk Zpz_sc02174.1.g00010.1.am.mk Zpz_sc02174.1.g00030.1.sm.mkhc Zpz_sc02174.1.g00040.1.am.mk Zpz_sc02174.1.g00050.1.am.mk Zpz_sc02174.1.g00070.1.am.mk Zpz_sc02174.1.g00090.1.am.mk
Zpz_sc02174.1.g00150.1.sm.mk Zpz_sc02176.1.g00060.1.sm.mk Zpz_sc02180.1.g00030.1.sm.mk Zpz_sc02180.1.g00050.1.sm.mkhc Zpz_sc02180.1.g00060.1.sm.mk Zpz_sc02181.1.g00020.1.sm.mk Zpz_sc02181.1.g00100.1.sm.mkhc Zpz_sc02182.1.g00010.1.sm.mkhc Zpz_sc02183.1.g00040.1.am.mk Zpz_sc02183.1.g00050.1.sm.mk Zpz_sc02183.1.g00080.1.am.mk Zpz_sc02184.1.g00060.1.am.mk Zpz_sc02185.1.g00010.1.sm.mkhc Zpz_sc02185.1.g00030.1.sm.mkhc Zpz_sc02185.1.g00040.1.sm.mkhc Zpz_sc02186.1.g00060.1.sm.mkhc Zpz_sc02187.1.g00010.1.am.mk Zpz_sc02189.1.g00040.1.sm.mkhc Zpz_sc02189.1.g00060.1.sm.mkhc Zpz_sc02191.1.g00020.1.sm.mkhc Zpz_sc02191.1.g00030.1.sm.mk Zpz_sc02191.1.g00070.1.sm.mkhc Zpz_sc02193.1.g00040.1.am.mkhc Zpz_sc02193.1.g00060.1.sm.mk Zpz_sc02195.1.g00030.1.am.mk
Zpz_sc02197.1.g00010.1.am.mk Zpz_sc02197.1.g00020.1.am.mk Zpz_sc02198.1.g00050.1.am.mk Zpz_sc02198.1.g00090.1.am.mk Zpz_sc02198.1.g00100.1.am.mk Zpz_sc02200.1.g00040.1.am.mk Zpz_sc02201.1.g00030.1.am.mk Zpz_sc02201.1.g00060.1.am.mk Zpz_sc02202.1.g00090.1.sm.mk Zpz_sc02205.1.g00050.1.am.mk Zpz_sc02206.1.g00070.1.sm.mkhc Zpz_sc02207.1.g00030.1.sm.mk Zpz_sc02207.1.g00050.1.sm.mkhc Zpz_sc02207.1.g00060.1.am.mk Zpz_sc02208.1.g00040.1.sm.mkhc Zpz_sc02209.1.g00020.1.am.mk Zpz_sc02209.1.g00030.1.am.mk Zpz_sc02211.1.g00010.1.am.mk Zpz_sc02213.1.g00030.1.am.mk Zpz_sc02213.1.g00050.1.sm.mkhc Zpz_sc02213.1.g00140.1.sm.mk Zpz_sc02215.1.g00020.1.sm.mkhc Zpz_sc02216.1.g00030.1.am.mk Zpz_sc02220.1.g00050.1.am.mkhc Zpz_sc02220.1.g00060.1.am.mkhc
Zpz_sc02222.1.g00030.1.am.mk Zpz_sc02222.1.g00070.1.sm.mkhc Zpz_sc02224.1.g00030.1.am.mk Zpz_sc02227.1.g00020.1.sm.mkhc Zpz_sc02227.1.g00030.1.sm.mkhc Zpz_sc02227.1.g00040.1.sm.mk Zpz_sc02227.1.g00070.1.am.mk Zpz_sc02227.1.g00140.1.sm.mkhc Zpz_sc02228.1.g00040.1.sm.mkhc Zpz_sc02229.1.g00070.1.sm.mk Zpz_sc02231.1.g00040.1.sm.mk Zpz_sc02232.1.g00040.1.am.mk Zpz_sc02232.1.g00050.1.am.mk Zpz_sc02236.1.g00080.1.am.mk Zpz_sc02238.1.g00020.1.am.mkhc Zpz_sc02238.1.g00070.1.am.mk Zpz_sc02239.1.g00040.1.am.mk Zpz_sc02239.1.g00050.1.am.mk Zpz_sc02240.1.g00040.1.sm.mk Zpz_sc02240.1.g00050.1.sm.mkhc Zpz_sc02240.1.g00130.1.am.mk Zpz_sc02241.1.g00020.1.am.mk Zpz_sc02241.1.g00050.1.sm.mkhc Zpz_sc02242.1.g00020.1.sm.mkhc Zpz_sc02242.1.g00080.1.am.mk
Zpz_sc02242.1.g00110.1.sm.mk Zpz_sc02243.1.g00010.1.sm.mk Zpz_sc02243.1.g00170.1.am.mk Zpz_sc02243.1.g00190.1.sm.mkhc Zpz_sc02244.1.g00030.1.am.mk Zpz_sc02244.1.g00080.1.sm.mk Zpz_sc02245.1.g00020.1.sm.mk Zpz_sc02245.1.g00060.1.am.mk Zpz_sc02245.1.g00070.1.es.mkhc Zpz_sc02246.1.g00010.1.sm.mk Zpz_sc02247.1.g00010.1.am.mk Zpz_sc02247.1.g00040.1.sm.mkhc Zpz_sc02247.1.g00060.1.am.mk Zpz_sc02247.1.g00070.1.am.mk Zpz_sc02247.1.g00080.1.am.mk Zpz_sc02247.1.g00090.1.am.mk Zpz_sc02248.1.g00040.1.am.mk Zpz_sc02249.1.g00110.1.am.mk Zpz_sc02250.1.g00020.1.es.mkhc Zpz_sc02250.1.g00120.1.am.mk Zpz_sc02252.1.g00070.1.sm.mkhc Zpz_sc02252.1.g00100.1.sm.mk Zpz_sc02253.1.g00080.1.am.mk Zpz_sc02253.1.g00090.1.am.mk Zpz_sc02254.1.g00010.1.am.mk
Zpz_sc02254.1.g00020.1.am.mk Zpz_sc02254.1.g00060.1.sm.mk Zpz_sc02254.1.g00100.1.am.mk Zpz_sc02254.1.g00110.1.am.mk Zpz_sc02254.1.g00120.1.am.mk Zpz_sc02256.1.g00010.1.am.mk Zpz_sc02257.1.g00060.1.sm.mk Zpz_sc02257.1.g00070.1.am.mk Zpz_sc02257.1.g00080.1.sm.mkhc Zpz_sc02257.1.g00090.1.sm.mk Zpz_sc02258.1.g00050.1.am.mkhc Zpz_sc02258.1.g00100.1.sm.mkhc Zpz_sc02259.1.g00010.1.am.mk Zpz_sc02259.1.g00040.1.am.mk Zpz_sc02259.1.g00050.1.sm.mk Zpz_sc02259.1.g00060.1.sm.mkhc Zpz_sc02259.1.g00130.1.am.mk Zpz_sc02260.1.g00020.1.am.mk Zpz_sc02260.1.g00040.1.sm.mkhc Zpz_sc02260.1.g00070.1.sm.mk Zpz_sc02262.1.g00060.1.sm.mkhc Zpz_sc02262.1.g00090.1.sm.mk Zpz_sc02263.1.g00030.1.sm.mk Zpz_sc02265.1.g00060.1.am.mkhc Zpz_sc02267.1.g00020.1.am.mk
Zpz_sc02267.1.g00030.1.sm.mk Zpz_sc02268.1.g00080.1.sm.mkhc Zpz_sc02269.1.g00020.1.am.mk Zpz_sc02270.1.g00040.1.am.mk Zpz_sc02271.1.g00020.1.sm.mk Zpz_sc02271.1.g00050.1.sm.mk Zpz_sc02272.1.g00040.1.sm.mkhc Zpz_sc02272.1.g00070.1.am.mk Zpz_sc02273.1.g00010.1.sm.mkhc Zpz_sc02273.1.g00060.1.am.mk Zpz_sc02274.1.g00030.1.am.mk Zpz_sc02275.1.g00100.1.am.mk Zpz_sc02275.1.g00110.1.am.mk Zpz_sc02276.1.g00010.1.am.mk Zpz_sc02278.1.g00070.1.am.mk Zpz_sc02280.1.g00010.1.am.mk Zpz_sc02281.1.g00080.1.sm.mk Zpz_sc02281.1.g00090.1.sm.mkhc Zpz_sc02282.1.g00010.1.sm.mkhc Zpz_sc02283.1.g00010.1.am.mk Zpz_sc02285.1.g00030.1.sm.mkhc Zpz_sc02285.1.g00100.1.sm.mk Zpz_sc02285.1.g00110.1.sm.mkhc Zpz_sc02290.1.g00010.1.am.mk Zpz_sc02290.1.g00020.1.sm.mkhc
Zpz_sc02290.1.g00040.1.sm.mk Zpz_sc02290.1.g00050.1.am.mk Zpz_sc02291.1.g00020.1.sm.mkhc Zpz_sc02291.1.g00060.1.sm.mkhc Zpz_sc02292.1.g00010.1.am.mk Zpz_sc02293.1.g00010.1.sm.mk Zpz_sc02293.1.g00050.1.am.mk Zpz_sc02295.1.g00020.1.sm.mkhc Zpz_sc02296.1.g00040.1.am.mk Zpz_sc02296.1.g00120.1.am.mk Zpz_sc02297.1.g00030.1.sm.mk Zpz_sc02298.1.g00060.1.am.mk Zpz_sc02298.1.g00090.1.sm.mk Zpz_sc02298.1.g00120.1.am.mk Zpz_sc02299.1.g00020.1.am.mk Zpz_sc02299.1.g00050.1.sm.mk Zpz_sc02300.1.g00040.1.sm.mk Zpz_sc02300.1.g00070.1.am.mk Zpz_sc02301.1.g00020.1.sm.mkhc Zpz_sc02302.1.g00030.1.sm.mkhc Zpz_sc02302.1.g00150.1.sm.mkhc Zpz_sc02303.1.g00060.1.am.mk Zpz_sc02305.1.g00010.1.am.mkhc Zpz_sc02306.1.g00030.1.am.mk Zpz_sc02306.1.g00060.1.am.mk
Zpz_sc02307.1.g00050.1.am.mk Zpz_sc02307.1.g00140.1.am.mk Zpz_sc02307.1.g00150.1.sm.mk Zpz_sc02308.1.g00030.1.sm.mk Zpz_sc02310.1.g00090.1.am.mk Zpz_sc02312.1.g00080.1.sm.mkhc Zpz_sc02317.1.g00060.1.am.mk Zpz_sc02317.1.g00110.1.am.mk Zpz_sc02317.1.g00160.1.sm.mkhc Zpz_sc02317.1.g00170.1.am.mk Zpz_sc02319.1.g00060.1.sm.mkhc Zpz_sc02319.1.g00080.1.am.mk Zpz_sc02319.1.g00090.1.sm.mk Zpz_sc02321.1.g00040.1.am.mk Zpz_sc02323.1.g00020.1.am.mk Zpz_sc02323.1.g00030.1.am.mk Zpz_sc02323.1.g00060.1.am.mk Zpz_sc02325.1.g00030.1.am.mkhc Zpz_sc02325.1.g00080.1.sm.mk Zpz_sc02325.1.g00090.1.am.mk Zpz_sc02326.1.g00040.1.sm.mkhc Zpz_sc02326.1.g00050.1.am.mk Zpz_sc02327.1.g00020.1.sm.mk Zpz_sc02328.1.g00020.1.am.mk Zpz_sc02329.1.g00020.1.am.mk
Zpz_sc02330.1.g00030.1.am.mk Zpz_sc02330.1.g00070.1.am.mk Zpz_sc02330.1.g00080.1.am.mkhc Zpz_sc02330.1.g00100.1.am.mk Zpz_sc02331.1.g00100.1.sm.mk Zpz_sc02331.1.g00130.1.am.mk Zpz_sc02332.1.g00020.1.am.mk Zpz_sc02333.1.g00060.1.sm.mkhc Zpz_sc02333.1.g00080.1.es.mkhc Zpz_sc02333.1.g00110.1.am.mkhc Zpz_sc02335.1.g00030.1.am.mk Zpz_sc02335.1.g00070.1.am.mk Zpz_sc02336.1.g00010.1.am.mk Zpz_sc02337.1.g00010.1.am.mk Zpz_sc02337.1.g00080.1.am.mk Zpz_sc02339.1.g00100.1.am.mk Zpz_sc02340.1.g00080.1.am.mkhc Zpz_sc02340.1.g00110.1.am.mk Zpz_sc02341.1.g00020.1.sm.mkhc Zpz_sc02341.1.g00050.1.sm.mkhc Zpz_sc02342.1.g00010.1.sm.mkhc Zpz_sc02344.1.g00050.1.am.mk Zpz_sc02344.1.g00070.1.am.mkhc Zpz_sc02344.1.g00100.1.am.mk Zpz_sc02344.1.g00110.1.am.mk
Zpz_sc02345.1.g00030.1.am.mk Zpz_sc02345.1.g00040.1.sm.mkhc Zpz_sc02346.1.g00040.1.sm.mkhc Zpz_sc02347.1.g00060.1.am.mk Zpz_sc02349.1.g00020.1.sm.mk Zpz_sc02351.1.g00020.1.am.mk Zpz_sc02351.1.g00030.1.am.mk Zpz_sc02351.1.g00080.1.am.mk Zpz_sc02353.1.g00010.1.am.mk Zpz_sc02353.1.g00050.1.am.mk Zpz_sc02353.1.g00070.1.sm.mk Zpz_sc02356.1.g00010.1.sm.mk Zpz_sc02357.1.g00040.1.sm.mk Zpz_sc02359.1.g00020.1.sm.mkhc Zpz_sc02359.1.g00030.1.sm.mk Zpz_sc02359.1.g00040.1.sm.mk Zpz_sc02359.1.g00050.1.sm.mkhc Zpz_sc02359.1.g00100.1.sm.mkhc Zpz_sc02361.1.g00070.1.am.mk Zpz_sc02361.1.g00080.1.sm.mk Zpz_sc02361.1.g00090.1.sm.mkhc Zpz_sc02362.1.g00130.1.sm.mk Zpz_sc02363.1.g00030.1.am.mk Zpz_sc02363.1.g00080.1.sm.mk Zpz_sc02364.1.g00040.1.sm.mk
Zpz_sc02365.1.g00010.1.sm.mk Zpz_sc02368.1.g00080.1.am.mk Zpz_sc02368.1.g00100.1.am.mk Zpz_sc02370.1.g00020.1.es.mkhc Zpz_sc02370.1.g00030.1.am.mk Zpz_sc02371.1.g00030.1.sm.mkhc Zpz_sc02371.1.g00090.1.am.mk Zpz_sc02372.1.g00050.1.am.mk Zpz_sc02372.1.g00110.1.am.mk Zpz_sc02372.1.g00120.1.am.mkhc Zpz_sc02373.1.g00040.1.sm.mk Zpz_sc02373.1.g00050.1.sm.mkhc Zpz_sc02377.1.g00090.1.am.mk Zpz_sc02378.1.g00080.1.am.mk Zpz_sc02379.1.g00050.1.sm.mkhc Zpz_sc02382.1.g00050.1.am.mk Zpz_sc02385.1.g00040.1.am.mk Zpz_sc02385.1.g00050.1.am.mk Zpz_sc02386.1.g00020.1.sm.mkhc Zpz_sc02386.1.g00040.1.sm.mkhc Zpz_sc02388.1.g00040.1.sm.mk Zpz_sc02389.1.g00050.1.sm.mk Zpz_sc02389.1.g00060.1.sm.mkhc Zpz_sc02391.1.g00010.1.sm.mkhc Zpz_sc02391.1.g00030.1.am.mk
Zpz_sc02391.1.g00040.1.am.mkhc Zpz_sc02391.1.g00070.1.am.mkhc Zpz_sc02391.1.g00080.1.am.mk Zpz_sc02391.1.g00110.1.sm.mk Zpz_sc02393.1.g00060.1.am.mk Zpz_sc02394.1.g00050.1.sm.mkhc Zpz_sc02399.1.g00080.1.am.mkhc Zpz_sc02400.1.g00050.1.sm.mk Zpz_sc02400.1.g00060.1.am.mk Zpz_sc02400.1.g00070.1.am.mk Zpz_sc02401.1.g00030.1.sm.mkhc Zpz_sc02401.1.g00120.1.am.mk Zpz_sc02402.1.g00040.1.sm.mkhc Zpz_sc02405.1.g00050.1.sm.mkhc Zpz_sc02405.1.g00090.1.sm.mk Zpz_sc02405.1.g00110.1.sm.mkhc Zpz_sc02405.1.g00120.1.am.mk Zpz_sc02405.1.g00130.1.sm.mk Zpz_sc02405.1.g00150.1.sm.mk Zpz_sc02406.1.g00030.1.am.mk Zpz_sc02409.1.g00020.1.sm.mk Zpz_sc02409.1.g00090.1.sm.mkhc Zpz_sc02411.1.g00020.1.sm.mk Zpz_sc02412.1.g00010.1.am.mk Zpz_sc02412.1.g00020.1.am.mk
Zpz_sc02412.1.g00030.1.am.mk Zpz_sc02413.1.g00070.1.sm.mk Zpz_sc02414.1.g00080.1.sm.mk Zpz_sc02414.1.g00180.1.sm.mkhc Zpz_sc02416.1.g00070.1.am.mkhc Zpz_sc02416.1.g00080.1.sm.mk Zpz_sc02416.1.g00090.1.sm.mk Zpz_sc02416.1.g00120.1.am.mk Zpz_sc02416.1.g00130.1.sm.mk Zpz_sc02416.1.g00150.1.am.mk Zpz_sc02416.1.g00160.1.sm.mkhc Zpz_sc02419.1.g00020.1.sm.mkhc Zpz_sc02420.1.g00010.1.am.mk Zpz_sc02420.1.g00020.1.sm.mk Zpz_sc02420.1.g00080.1.am.mk Zpz_sc02421.1.g00050.1.sm.mkhc Zpz_sc02421.1.g00080.1.sm.mkhc Zpz_sc02421.1.g00090.1.am.mk Zpz_sc02422.1.g00020.1.sm.mkhc Zpz_sc02423.1.g00030.1.am.mk Zpz_sc02423.1.g00050.1.am.mk Zpz_sc02424.1.g00010.1.am.mk Zpz_sc02424.1.g00050.1.sm.mk Zpz_sc02424.1.g00060.1.am.mk Zpz_sc02425.1.g00040.1.sm.mk
Zpz_sc02427.1.g00090.1.am.mk Zpz_sc02429.1.g00030.1.sm.mk Zpz_sc02429.1.g00040.1.sm.mk Zpz_sc02429.1.g00060.1.sm.mk Zpz_sc02430.1.g00020.1.sm.mkhc Zpz_sc02430.1.g00090.1.am.mk Zpz_sc02431.1.g00020.1.am.mk Zpz_sc02434.1.g00010.1.am.mk Zpz_sc02434.1.g00020.1.sm.mk Zpz_sc02434.1.g00070.1.sm.mkhc Zpz_sc02436.1.g00020.1.sm.mk Zpz_sc02436.1.g00060.1.am.mk Zpz_sc02438.1.g00010.1.sm.mk Zpz_sc02438.1.g00020.1.sm.mk Zpz_sc02438.1.g00070.1.am.mkhc Zpz_sc02438.1.g00080.1.am.mk Zpz_sc02438.1.g00090.1.am.mk Zpz_sc02439.1.g00040.1.am.mk Zpz_sc02440.1.g00060.1.am.mkhc Zpz_sc02440.1.g00110.1.sm.mkhc Zpz_sc02441.1.g00010.1.am.mk Zpz_sc02441.1.g00020.1.am.mk Zpz_sc02442.1.g00010.1.am.mk Zpz_sc02442.1.g00040.1.am.mkhc Zpz_sc02442.1.g00090.1.sm.mkhc
Zpz_sc02443.1.g00020.1.am.mk Zpz_sc02443.1.g00040.1.am.mk Zpz_sc02443.1.g00050.1.sm.mkhc Zpz_sc02443.1.g00070.1.am.mk Zpz_sc02443.1.g00080.1.am.mk Zpz_sc02445.1.g00060.1.sm.mk Zpz_sc02446.1.g00030.1.sm.mk Zpz_sc02446.1.g00180.1.am.mk Zpz_sc02447.1.g00010.1.am.mk Zpz_sc02447.1.g00100.1.sm.mk Zpz_sc02448.1.g00010.1.am.mk Zpz_sc02448.1.g00110.1.sm.mk Zpz_sc02448.1.g00130.1.sm.mkhc Zpz_sc02448.1.g00140.1.am.mk Zpz_sc02451.1.g00040.1.sm.mkhc Zpz_sc02451.1.g00050.1.am.mk Zpz_sc02451.1.g00060.1.am.mk Zpz_sc02451.1.g00070.1.am.mk Zpz_sc02451.1.g00110.1.am.mk Zpz_sc02452.1.g00020.1.sm.mkhc Zpz_sc02454.1.g00010.1.am.mk Zpz_sc02454.1.g00070.1.sm.mk Zpz_sc02454.1.g00130.1.am.mk Zpz_sc02455.1.g00010.1.am.mk Zpz_sc02457.1.g00060.1.am.mkhc
Zpz_sc02458.1.g00030.1.am.mk Zpz_sc02458.1.g00040.1.sm.mkhc Zpz_sc02459.1.g00090.1.am.mk Zpz_sc02459.1.g00100.1.am.mk Zpz_sc02460.1.g00040.1.sm.mk Zpz_sc02460.1.g00050.1.am.mk Zpz_sc02460.1.g00100.1.am.mk Zpz_sc02462.1.g00050.1.am.mk Zpz_sc02463.1.g00050.1.sm.mkhc Zpz_sc02463.1.g00090.1.am.mk Zpz_sc02463.1.g00110.1.sm.mkhc Zpz_sc02464.1.g00010.1.sm.mkhc Zpz_sc02464.1.g00020.1.sm.mk Zpz_sc02468.1.g00030.1.sm.mk Zpz_sc02468.1.g00100.1.am.mk Zpz_sc02471.1.g00060.1.sm.mk Zpz_sc02474.1.g00030.1.am.mk Zpz_sc02475.1.g00060.1.am.mk Zpz_sc02476.1.g00030.1.am.mk Zpz_sc02477.1.g00020.1.sm.mkhc Zpz_sc02477.1.g00050.1.sm.mkhc Zpz_sc02479.1.g00050.1.am.mkhc Zpz_sc02480.1.g00050.1.am.mk Zpz_sc02480.1.g00070.1.am.mk Zpz_sc02481.1.g00030.1.am.mk
Zpz_sc02483.1.g00020.1.am.mk Zpz_sc02484.1.g00030.1.sm.mk Zpz_sc02487.1.g00020.1.am.mk Zpz_sc02487.1.g00050.1.am.mk Zpz_sc02488.1.g00040.1.am.mk Zpz_sc02489.1.g00070.1.sm.mk Zpz_sc02489.1.g00080.1.am.mk Zpz_sc02491.1.g00010.1.sm.mkhc Zpz_sc02491.1.g00040.1.sm.mkhc Zpz_sc02491.1.g00090.1.sm.mk Zpz_sc02492.1.g00020.1.am.mk Zpz_sc02492.1.g00070.1.am.mk Zpz_sc02493.1.g00090.1.sm.mkhc Zpz_sc02493.1.g00100.1.am.mk Zpz_sc02494.1.g00030.1.am.mk Zpz_sc02495.1.g00040.1.sm.mk Zpz_sc02496.1.g00010.1.am.mk Zpz_sc02497.1.g00050.1.sm.mk Zpz_sc02499.1.g00030.1.sm.mkhc Zpz_sc02501.1.g00030.1.am.mk Zpz_sc02505.1.g00050.1.am.mk Zpz_sc02506.1.g00080.1.sm.mkhc Zpz_sc02507.1.g00050.1.am.mk Zpz_sc02508.1.g00040.1.sm.mk Zpz_sc02508.1.g00080.1.sm.mk
Zpz_sc02509.1.g00010.1.am.mk Zpz_sc02509.1.g00030.1.sm.mkhc Zpz_sc02512.1.g00010.1.sm.mkhc Zpz_sc02512.1.g00040.1.am.mk Zpz_sc02512.1.g00100.1.sm.mk Zpz_sc02513.1.g00010.1.am.mk Zpz_sc02515.1.g00010.1.am.mk Zpz_sc02515.1.g00020.1.sm.mk Zpz_sc02516.1.g00040.1.am.mk Zpz_sc02517.1.g00040.1.am.mk Zpz_sc02517.1.g00080.1.am.mk Zpz_sc02518.1.g00070.1.sm.mkhc Zpz_sc02521.1.g00040.1.sm.mkhc Zpz_sc02522.1.g00040.1.sm.mkhc Zpz_sc02524.1.g00010.1.am.mk Zpz_sc02524.1.g00070.1.sm.mkhc Zpz_sc02524.1.g00090.1.sm.mkhc Zpz_sc02524.1.g00110.1.sm.mk Zpz_sc02525.1.g00020.1.am.mk Zpz_sc02527.1.g00020.1.am.mk Zpz_sc02528.1.g00010.1.am.mk Zpz_sc02528.1.g00030.1.sm.mkhc Zpz_sc02528.1.g00050.1.am.mkhc Zpz_sc02528.1.g00100.1.sm.mkhc Zpz_sc02529.1.g00020.1.am.mk
Zpz_sc02529.1.g00030.1.am.mk Zpz_sc02530.1.g00010.1.am.mk Zpz_sc02530.1.g00040.1.sm.mk Zpz_sc02531.1.g00070.1.sm.mkhc Zpz_sc02532.1.g00020.1.am.mk Zpz_sc02532.1.g00030.1.am.mk Zpz_sc02534.1.g00020.1.sm.mk Zpz_sc02534.1.g00030.1.am.mkhc Zpz_sc02534.1.g00060.1.sm.mk Zpz_sc02535.1.g00010.1.sm.mkhc Zpz_sc02535.1.g00030.1.am.mk Zpz_sc02537.1.g00040.1.am.mk Zpz_sc02537.1.g00050.1.am.mk Zpz_sc02537.1.g00090.1.am.mk Zpz_sc02542.1.g00050.1.am.mk Zpz_sc02547.1.g00020.1.sm.mkhc Zpz_sc02547.1.g00090.1.sm.mkhc Zpz_sc02547.1.g00100.1.sm.mkhc Zpz_sc02548.1.g00020.1.am.mk Zpz_sc02551.1.g00030.1.sm.mkhc Zpz_sc02551.1.g00040.1.am.mk Zpz_sc02552.1.g00020.1.sm.mkhc Zpz_sc02553.1.g00040.1.sm.mkhc Zpz_sc02553.1.g00070.1.am.mk Zpz_sc02554.1.g00010.1.am.mk
Zpz_sc02555.1.g00040.1.am.mk Zpz_sc02557.1.g00080.1.sm.mkhc Zpz_sc02558.1.g00020.1.am.mk Zpz_sc02559.1.g00070.1.am.mk Zpz_sc02563.1.g00030.1.sm.mk Zpz_sc02563.1.g00040.1.sm.mkhc Zpz_sc02564.1.g00010.1.am.mk Zpz_sc02565.1.g00020.1.sm.mk Zpz_sc02567.1.g00050.1.sm.mkhc Zpz_sc02567.1.g00100.1.sm.mkhc Zpz_sc02568.1.g00040.1.am.mk Zpz_sc02569.1.g00010.1.am.mk Zpz_sc02569.1.g00040.1.am.mk Zpz_sc02569.1.g00050.1.sm.mkhc Zpz_sc02569.1.g00060.1.sm.mk Zpz_sc02569.1.g00080.1.sm.mk Zpz_sc02569.1.g00090.1.sm.mkhc Zpz_sc02570.1.g00030.1.sm.mk Zpz_sc02572.1.g00070.1.am.mk Zpz_sc02573.1.g00050.1.sm.mk Zpz_sc02580.1.g00050.1.sm.mkhc Zpz_sc02580.1.g00080.1.sm.mkhc Zpz_sc02580.1.g00100.1.am.mk Zpz_sc02581.1.g00080.1.am.mk Zpz_sc02581.1.g00100.1.am.mk
Zpz_sc02582.1.g00020.1.sm.mkhc Zpz_sc02583.1.g00020.1.sm.mk Zpz_sc02583.1.g00030.1.sm.mkhc Zpz_sc02583.1.g00040.1.am.mk Zpz_sc02583.1.g00050.1.sm.mk Zpz_sc02584.1.g00020.1.am.mk Zpz_sc02584.1.g00030.1.sm.mkhc Zpz_sc02584.1.g00080.1.am.mkhc Zpz_sc02587.1.g00050.1.sm.mk Zpz_sc02588.1.g00020.1.sm.mkhc Zpz_sc02588.1.g00040.1.sm.mk Zpz_sc02591.1.g00050.1.sm.mk Zpz_sc02591.1.g00110.1.am.mk Zpz_sc02592.1.g00090.1.am.mkhc Zpz_sc02592.1.g00100.1.am.mk Zpz_sc02593.1.g00100.1.sm.mk Zpz_sc02593.1.g00120.1.am.mk Zpz_sc02593.1.g00130.1.sm.mk Zpz_sc02594.1.g00090.1.sm.mkhc Zpz_sc02598.1.g00020.1.am.mk Zpz_sc02598.1.g00060.1.sm.mkhc Zpz_sc02602.1.g00020.1.am.mk Zpz_sc02604.1.g00050.1.am.mk Zpz_sc02605.1.g00010.1.am.mk Zpz_sc02606.1.g00100.1.am.mkhc
Zpz_sc02607.1.g00050.1.sm.mkhc Zpz_sc02607.1.g00090.1.am.mkhc Zpz_sc02610.1.g00070.1.sm.mkhc Zpz_sc02612.1.g00010.1.am.mkhc Zpz_sc02614.1.g00030.1.am.mkhc Zpz_sc02614.1.g00060.1.am.mk Zpz_sc02615.1.g00010.1.am.mk Zpz_sc02615.1.g00050.1.am.mk Zpz_sc02615.1.g00060.1.am.mk Zpz_sc02616.1.g00020.1.am.mk Zpz_sc02616.1.g00030.1.am.mk Zpz_sc02617.1.g00110.1.sm.mkhc Zpz_sc02618.1.g00010.1.es.mkhc Zpz_sc02619.1.g00030.1.sm.mkhc Zpz_sc02619.1.g00060.1.sm.mkhc Zpz_sc02620.1.g00030.1.sm.mkhc Zpz_sc02620.1.g00080.1.sm.mk Zpz_sc02621.1.g00030.1.am.mk Zpz_sc02621.1.g00090.1.sm.mk Zpz_sc02621.1.g00100.1.sm.mk Zpz_sc02622.1.g00020.1.sm.mkhc Zpz_sc02624.1.g00010.1.sm.mk Zpz_sc02624.1.g00050.1.am.mkhc Zpz_sc02625.1.g00030.1.am.mk Zpz_sc02627.1.g00010.1.am.mk
Zpz_sc02628.1.g00050.1.sm.mk Zpz_sc02629.1.g00040.1.am.mkhc Zpz_sc02629.1.g00050.1.sm.mk Zpz_sc02630.1.g00010.1.sm.mkhc Zpz_sc02633.1.g00090.1.am.mkhc Zpz_sc02633.1.g00130.1.am.mk Zpz_sc02636.1.g00020.1.sm.mkhc Zpz_sc02636.1.g00030.1.sm.mk Zpz_sc02637.1.g00020.1.am.mk Zpz_sc02638.1.g00050.1.am.mk Zpz_sc02639.1.g00010.1.am.mk Zpz_sc02641.1.g00040.1.sm.mkhc Zpz_sc02642.1.g00060.1.sm.mk Zpz_sc02642.1.g00080.1.am.mk Zpz_sc02643.1.g00010.1.sm.mk Zpz_sc02643.1.g00020.1.sm.mkhc Zpz_sc02644.1.g00020.1.am.mk Zpz_sc02644.1.g00050.1.sm.mkhc Zpz_sc02646.1.g00040.1.am.mk Zpz_sc02646.1.g00060.1.am.mk Zpz_sc02646.1.g00080.1.sm.mk Zpz_sc02647.1.g00020.1.am.mk Zpz_sc02647.1.g00070.1.am.mk Zpz_sc02648.1.g00050.1.am.mk Zpz_sc02651.1.g00010.1.am.mk
Zpz_sc02655.1.g00020.1.sm.mk Zpz_sc02655.1.g00040.1.sm.mk Zpz_sc02655.1.g00060.1.sm.mk Zpz_sc02655.1.g00080.1.sm.mkhc Zpz_sc02655.1.g00090.1.sm.mkhc Zpz_sc02656.1.g00030.1.am.mk Zpz_sc02656.1.g00050.1.am.mkhc Zpz_sc02657.1.g00020.1.sm.mk Zpz_sc02657.1.g00040.1.sm.mk Zpz_sc02657.1.g00050.1.sm.mkhc Zpz_sc02657.1.g00070.1.am.mk Zpz_sc02657.1.g00090.1.am.mk Zpz_sc02658.1.g00030.1.sm.mk Zpz_sc02660.1.g00020.1.am.mk Zpz_sc02662.1.g00020.1.am.mk Zpz_sc02662.1.g00030.1.am.mk Zpz_sc02663.1.g00050.1.am.mk Zpz_sc02664.1.g00020.1.sm.mk Zpz_sc02666.1.g00080.1.sm.mkhc Zpz_sc02666.1.g00100.1.sm.mkhc Zpz_sc02666.1.g00120.1.sm.mk Zpz_sc02670.1.g00020.1.sm.mk Zpz_sc02672.1.g00030.1.am.mk Zpz_sc02674.1.g00060.1.sm.mkhc Zpz_sc02675.1.g00010.1.am.mk
Zpz_sc02675.1.g00040.1.sm.mk Zpz_sc02676.1.g00090.1.am.mkhc Zpz_sc02676.1.g00110.1.sm.mkhc Zpz_sc02676.1.g00130.1.sm.mkhc Zpz_sc02677.1.g00060.1.sm.mkhc Zpz_sc02677.1.g00070.1.sm.mkhc Zpz_sc02679.1.g00070.1.sm.mkhc Zpz_sc02679.1.g00100.1.sm.mk Zpz_sc02680.1.g00010.1.sm.mk Zpz_sc02681.1.g00100.1.am.mk Zpz_sc02681.1.g00110.1.sm.mk Zpz_sc02682.1.g00040.1.sm.mkhc Zpz_sc02684.1.g00020.1.am.mk Zpz_sc02686.1.g00030.1.am.mk Zpz_sc02688.1.g00060.1.am.mk Zpz_sc02688.1.g00070.1.sm.mkhc Zpz_sc02692.1.g00040.1.am.mk Zpz_sc02692.1.g00070.1.sm.mk Zpz_sc02692.1.g00100.1.am.mkhc Zpz_sc02692.1.g00110.1.sm.mk Zpz_sc02693.1.g00050.1.am.mk Zpz_sc02694.1.g00080.1.sm.mk Zpz_sc02695.1.g00080.1.am.mk Zpz_sc02696.1.g00020.1.am.mk Zpz_sc02696.1.g00070.1.am.mk
Zpz_sc02697.1.g00010.1.am.mk Zpz_sc02698.1.g00010.1.am.mk Zpz_sc02699.1.g00020.1.sm.mk Zpz_sc02699.1.g00030.1.sm.mkhc Zpz_sc02703.1.g00010.1.sm.mk Zpz_sc02703.1.g00050.1.am.mk Zpz_sc02703.1.g00060.1.am.mk Zpz_sc02704.1.g00040.1.sm.mk Zpz_sc02705.1.g00060.1.am.mk Zpz_sc02705.1.g00120.1.sm.mkhc Zpz_sc02706.1.g00030.1.am.mk Zpz_sc02706.1.g00040.1.sm.mkhc Zpz_sc02709.1.g00020.1.am.mk Zpz_sc02709.1.g00070.1.sm.mkhc Zpz_sc02710.1.g00050.1.sm.mkhc Zpz_sc02712.1.g00050.1.am.mk Zpz_sc02712.1.g00070.1.am.mk Zpz_sc02712.1.g00080.1.sm.mkhc Zpz_sc02715.1.g00030.1.sm.mkhc Zpz_sc02716.1.g00080.1.sm.mk Zpz_sc02717.1.g00080.1.am.mk Zpz_sc02717.1.g00090.1.sm.mkhc Zpz_sc02717.1.g00100.1.am.mk Zpz_sc02717.1.g00110.1.am.mk Zpz_sc02717.1.g00130.1.am.mk
Zpz_sc02718.1.g00010.1.am.mk Zpz_sc02718.1.g00020.1.am.mkhc Zpz_sc02718.1.g00040.1.am.mkhc Zpz_sc02718.1.g00050.1.sm.mkhc Zpz_sc02718.1.g00070.1.am.mk Zpz_sc02719.1.g00020.1.am.mk Zpz_sc02720.1.g00010.1.am.mk Zpz_sc02720.1.g00020.1.sm.mkhc Zpz_sc02720.1.g00050.1.sm.mk Zpz_sc02720.1.g00070.1.am.mk Zpz_sc02720.1.g00080.1.am.mk Zpz_sc02720.1.g00090.1.am.mk Zpz_sc02722.1.g00100.1.sm.mkhc Zpz_sc02724.1.g00010.1.am.mk Zpz_sc02726.1.g00030.1.am.mk Zpz_sc02729.1.g00010.1.sm.mk Zpz_sc02732.1.g00070.1.am.mk Zpz_sc02734.1.g00030.1.sm.mk Zpz_sc02742.1.g00030.1.am.mk Zpz_sc02742.1.g00040.1.am.mk Zpz_sc02746.1.g00020.1.am.mk Zpz_sc02746.1.g00030.1.sm.mk Zpz_sc02747.1.g00020.1.am.mk Zpz_sc02750.1.g00080.1.sm.mk Zpz_sc02752.1.g00040.1.am.mk
